# Redox homeostasis > enzymatic reactive oxygen scavenging > catalase

Organism: Spirodela polyrhiza
Source: MapMan bin assignment (PLAZA 5.0)

Genes assigned to this bin (2):
- Spipo11G0046100
- Spipo17G0032400

Identifier: 10.2.2
Parent bin: Redox homeostasis > enzymatic reactive oxygen scavenging
